GMP biosynthesis in Acidithiobacillus caldus ATCC 51756

Class: Purine metabolism. Proteins placed by automatic annotation (unreviewed entries).

Sub-pathway: GMP from XMP (L-Gln route)
Step 1 of 1: GMP synthase (glutamine-hydrolyzing) (EC 6.3.5.2). Genes: guaA (Acaty_c1284, A0A059ZZ08)
  XMP + L-glutamine + ATP + H2O = GMP + L-glutamate + AMP + diphosphate + 2 H(+) [RHEA:11680]
